# Steroid biosynthesis - Musa acuminata (dessert banana)
KEGG pathway mus00100
Organism: Musa acuminata (dessert banana) (Eukaryotes > Plants > Monocots > Banana family)
Projected from a reference pathway through KEGG orthologs, so not all of it need apply to this organism.
Class: Metabolism > Lipid metabolism

## Phytosterol biosynthesis, squalene 2,3-epoxide => campesterol/sitosterol (module M00917, complete in this genome)
1) (S)-2,3-Epoxysqualene <=> Cycloartenol (R03200, EC 5.4.99.8). Catalysed by cycloartenol synthase: 103991762.
2) Cycloartenol => 24-Methylidenecycloartanol. Cycloartenol + S-Adenosyl-L-methionine <=> 24-Methylidenecycloartanol + S-Adenosyl-L-homocysteine (R07481, EC 2.1.1.41). Catalysed by sterol 24-C-methyltransferase: 103993068, 103980161, 103981384, 103979889.
3) 24-Methylidenecycloartanol => 3beta-Hydroxy-4beta,14alpha-dimethyl-9beta,19-cyclo-5alpha-ergost-24(24(1))-en-4alpha-carboxylate. 24-Methylidenecycloartanol + 6 Ferrocytochrome b5 + 3 Oxygen + 6 H+ <=> 3beta-Hydroxy-4beta,14alpha-dimethyl-9beta,19-cyclo-5alpha-ergost-24(24(1))-en-4alpha-carboxylate + 6 Ferricytochrome b5 + 4 H2O (R12377, EC 1.14.18.10). Catalysed by plant 4,4-dimethylsterol C-4alpha-methyl-monooxygenase: 103972099, 103972632, 103985734, 103985805, 103995011.
4) 3beta-Hydroxy-4beta,14alpha-dimethyl-9beta,19-cyclo-5alpha-ergost-24(24(1))-en-4alpha-carboxylate => Cycloeucalenone. 3beta-Hydroxy-4beta,14alpha-dimethyl-9beta,19-cyclo-5alpha-ergost-24(24(1))-en-4alpha-carboxylate + NAD+ <=> Cycloeucalenone + NADH + CO2 + H+ (R12371, EC 1.1.1.418). Catalysed by plant 3beta-hydroxysteroid-4alpha-carboxylate 3-dehydrogenase: 103968507, 103992669.
5) Cycloeucalenone => Cycloeucalenol. Reaction R12399. No gene is listed for this step.
6) Cycloeucalenol <=> Obtusifoliol (R03775, EC 5.5.1.9). Catalysed by cycloeucalenol cycloisomerase: 103996747, 103988675.
7) Obtusifoliol => 4alpha-Methyl-5alpha-ergosta-8,14,24(28)-trien-3beta-ol. Obtusifoliol + 3 [Reduced NADPH---hemoprotein reductase] + 3 Oxygen <=> 4alpha-Methyl-5alpha-ergosta-8,14,24(28)-trien-3beta-ol + Formate + 3 [Oxidized NADPH---hemoprotein reductase] + 4 H2O (R05731, EC 1.14.14.154). Catalysed by sterol 14alpha-demethylase: 103987267, 104000659, 103974015.
8) 4alpha-Methyl-5alpha-ergosta-8,14,24(28)-trien-3beta-ol => 4alpha-Methylfecosterol. 4alpha-Methyl-5alpha-ergosta-8,14,24(28)-trien-3beta-ol + NADPH + H+ <=> 4alpha-Methylfecosterol + NADP+ (R07483, EC 1.3.1.70). Catalysed by Delta14-sterol reductase: 103979067.
9) 4alpha-Methylfecosterol <=> 24-Methylenelophenol (R07484, EC 5.3.3.5). Catalysed by cholestenol Delta-isomerase: 103987096.
10) 24-Methylenelophenol => 24-Ethylidenelophenol. S-Adenosyl-L-methionine + 24-Methylenelophenol <=> S-Adenosyl-L-homocysteine + 24-Ethylidenelophenol (R05776, EC 2.1.1.143). Catalysed by 24-methylenesterol C-methyltransferase: 103983433, 103977223, 108952573.
11) 24-Ethylidenelophenol => 4alpha-Carboxy-stigmasta-7,24(24(1))-dien-3beta-ol. 24-Ethylidenelophenol + 6 Ferrocytochrome b5 + 3 Oxygen + 6 H+ <=> 4alpha-Carboxy-stigmasta-7,24(24(1))-dien-3beta-ol + 6 Ferricytochrome b5 + 4 H2O (R12379, EC 1.14.18.11). Catalysed by plant 4alpha-monomethylsterol monooxygenase: 103996861, 103991338, 103986994, 103969297.
12) 4alpha-Carboxy-stigmasta-7,24(24(1))-dien-3beta-ol => Avenastenone. 4alpha-Carboxy-stigmasta-7,24(24(1))-dien-3beta-ol + NAD+ <=> Avenastenone + NADH + CO2 + H+ (R12376, EC 1.1.1.418). Catalysed by plant 3beta-hydroxysteroid-4alpha-carboxylate 3-dehydrogenase: 103968507, 103992669.
13) Avenastenone => Delta7-Avenasterol. Reaction R12401. No gene is listed for this step.
14) Delta7-Avenasterol => 5-Dehydroavenasterol. Delta7-Avenasterol + 2 Ferrocytochrome b5 + Oxygen + 2 H+ <=> 5-Dehydroavenasterol + 2 Ferricytochrome b5 + 2 H2O (R07486, EC 1.14.19.20). Catalysed by Delta7-sterol 5-desaturase: 103977203, 103968710, 103987407, 103987803.
15) 5-Dehydroavenasterol <=> Isofucosterol (R07487, EC 1.3.1.21). Catalysed by 7-dehydrocholesterol reductase: 103989528.
16) Isofucosterol => beta-Sitosterol. Isofucosterol + NADPH + H+ <=> beta-Sitosterol + NADP+ (R07488, EC 1.3.1.-). Catalysed by Delta24-sterol reductase: 103982623, 103984843, 103983665.
17) From the product of step 9: 24-Methylenelophenol => 3beta-Hydroxyergosta-7,24(24(1))-dien-4alpha-carboxylate. 24-Methylenelophenol + 6 Ferrocytochrome b5 + 3 Oxygen + 6 H+ <=> 3beta-Hydroxyergosta-7,24(24(1))-dien-4alpha-carboxylate + 6 Ferricytochrome b5 + 4 H2O (R12378, EC 1.14.18.11). Catalysed by plant 4alpha-monomethylsterol monooxygenase: 103996861, 103991338, 103986994, 103969297.
18) 3beta-Hydroxyergosta-7,24(24(1))-dien-4alpha-carboxylate => Episterone. 3beta-Hydroxyergosta-7,24(24(1))-dien-4alpha-carboxylate + NAD+ <=> Episterone + NADH + CO2 + H+ (R12375, EC 1.1.1.418). Catalysed by plant 3beta-hydroxysteroid-4alpha-carboxylate 3-dehydrogenase: 103968507, 103992669.
19) Episterone => Episterol. Reaction R12400. No gene is listed for this step.
20) Episterol => 5-Dehydroepisterol. Episterol + 2 Ferrocytochrome b5 + Oxygen + 2 H+ <=> 5-Dehydroepisterol + 2 Ferricytochrome b5 + 2 H2O (R07491, EC 1.14.19.20). Catalysed by Delta7-sterol 5-desaturase: 103977203, 103968710, 103987407, 103987803.
21) 5-Dehydroepisterol <=> 24-Methylenecholesterol (R07492, EC 1.3.1.21). Catalysed by 7-dehydrocholesterol reductase: 103989528.
22) 24-Methylenecholesterol => Campesterol. 24-Methylenecholesterol + NADPH + H+ <=> Campesterol + NADP+ (R07493, EC 1.3.1.-). Catalysed by Delta24-sterol reductase: 103982623, 103984843, 103983665.

## Cholesterol biosynthesis, FPP => cholesterol (module M00101, partly present)
1) trans,trans-Farnesyl diphosphate => Presqualene diphosphate. 2 trans,trans-Farnesyl diphosphate <=> Diphosphate + Presqualene diphosphate (R00702, EC 2.5.1.21). Catalysed by farnesyl-diphosphate farnesyltransferase: 103975715, 103981888.
2) Presqualene diphosphate => Squalene. Presqualene diphosphate + NADPH + H+ <=> Diphosphate + Squalene + NADP+ (R02872, EC 2.5.1.21). Catalysed by farnesyl-diphosphate farnesyltransferase: 103975715, 103981888.
3) Squalene => (S)-2,3-Epoxysqualene. Squalene + Oxygen + [Reduced NADPH---hemoprotein reductase] <=> (S)-2,3-Epoxysqualene + [Oxidized NADPH---hemoprotein reductase] + H2O (R02874, EC 1.14.14.17). Catalysed by squalene monooxygenase: 103993815, 103993817, 103994329, 103994331, 103978791, 103999437.
4) (S)-2,3-Epoxysqualene => Lanosterol. Reaction R03199. No gene is listed for this step.
5) Lanosterol => 4,4-Dimethyl-5alpha-cholesta-8,14,24-trien-3beta-ol. Lanosterol + 3 [Reduced NADPH---hemoprotein reductase] + 3 Oxygen <=> 4,4-Dimethyl-5alpha-cholesta-8,14,24-trien-3beta-ol + Formate + 3 [Oxidized NADPH---hemoprotein reductase] + 4 H2O (R05640, EC 1.14.14.154). Catalysed by sterol 14alpha-demethylase: 103987267, 104000659, 103974015.
6) 4,4-Dimethyl-5alpha-cholesta-8,14,24-trien-3beta-ol => 14-Demethyllanosterol. 14-Demethyllanosterol + NADP+ <=> 4,4-Dimethyl-5alpha-cholesta-8,14,24-trien-3beta-ol + NADPH + H+ (R05639, EC 1.3.1.70). Catalysed by Delta14-sterol reductase: 103979067.
7) 14-Demethyllanosterol => 4alpha-Methylzymosterol-4-carboxylate. Reaction R07509. No gene is listed for this step.
8) 4alpha-Methylzymosterol-4-carboxylate => 3-Keto-4-methylzymosterol. Reaction R07494. No gene is listed for this step.
9) 3-Keto-4-methylzymosterol => 4alpha-Methylzymosterol. Reaction R07495. No gene is listed for this step.
10) 4alpha-Methylzymosterol => 4alpha-Carboxy-5alpha-cholesta-8,24-dien-3beta-ol. Reaction R12403. No gene is listed for this step.
11) 4alpha-Carboxy-5alpha-cholesta-8,24-dien-3beta-ol => Zymosterone. Reaction R12404. No gene is listed for this step.
12) Zymosterone => Zymosterol. Reaction R12405. No gene is listed for this step.
13) Zymosterol <=> 5alpha-Cholest-8-en-3beta-ol. Zymosterol + NADPH + H+ <=> 5alpha-Cholest-8-en-3beta-ol + NADP+ (R07498, EC 1.3.1.72). Catalysed by Delta24-sterol reductase: 103982623, 103984843, 103983665.
14) 5alpha-Cholest-8-en-3beta-ol => Lathosterol. Lathosterol <=> 5alpha-Cholest-8-en-3beta-ol (R03353, EC 5.3.3.5). Catalysed by cholestenol Delta-isomerase: 103987096.
15) Lathosterol => 7-Dehydrocholesterol. Lathosterol + 2 Ferrocytochrome b5 + Oxygen + 2 H+ <=> 7-Dehydrocholesterol + 2 Ferricytochrome b5 + 2 H2O (R07215, EC 1.14.19.20). Catalysed by Delta7-sterol 5-desaturase: 103977203, 103968710, 103987407, 103987803.
16) 7-Dehydrocholesterol => Cholesterol. Cholesterol + NAD+ <=> 7-Dehydrocholesterol + NADH + H+ (R01451, EC 1.3.1.21). Catalysed by 7-dehydrocholesterol reductase: 103989528. Alternatively: Cholesterol + NADP+ <=> 7-Dehydrocholesterol + NADPH + H+ (R01456, EC 1.3.1.21). Catalysed by 7-dehydrocholesterol reductase: 103989528.

## Further reactions
- Zymosterol => Fecosterol. S-Adenosyl-L-methionine + Zymosterol <=> S-Adenosyl-L-homocysteine + Fecosterol (R04427, EC 2.1.1.41). Catalysed by sterol 24-C-methyltransferase: 103993068, 103980161, 103981384, 103979889.
- beta-Sitosterol => Stigmasterol. beta-Sitosterol + NADPH + H+ + Oxygen <=> Stigmasterol + NADP+ + 2 H2O (R07489, EC 1.14.19.41). Catalysed by sterol 22-desaturase: 103995072, 103999677, 104000847.
- Episterol => 5,7,24(28)-Ergostatrienol. Episterol + 2 Ferrocytochrome b5 + Oxygen + 2 H+ <=> 5,7,24(28)-Ergostatrienol + 2 Ferricytochrome b5 + 2 H2O (R07505). Catalysed by Delta7-sterol 5-desaturase: 103977203, 103968710, 103987407, 103987803.
- 24-Methylenecholesterol => 24-epi-Campesterol. 24-Methylenecholesterol + NADPH + H+ <=> 24-epi-Campesterol + NADP+ (R11096, EC 1.3.1.-). Catalysed by Delta24-sterol reductase: 103982623, 103984843, 103983665.
- 24-epi-Campesterol => Brassicasterol. 24-epi-Campesterol + NADPH + H+ + Oxygen <=> Brassicasterol + NADP+ + 2 H2O (R11097, EC 1.14.19.41). Catalysed by sterol 22-desaturase: 103995072, 103999677, 104000847.
- Lanosterol <=> 24,25-Dihydrolanosterol. Lanosterol + NADPH + H+ <=> 24,25-Dihydrolanosterol + NADP+ (R03689, EC 1.3.1.72). Catalysed by Delta24-sterol reductase: 103982623, 103984843, 103983665.
- Lanosterol => 4,4-Dimethyl-5alpha-cholesta-8,14,24-trien-3beta-ol. Lanosterol + 6 Reduced ferredoxin + 6 H+ + 3 Oxygen <=> 4,4-Dimethyl-5alpha-cholesta-8,14,24-trien-3beta-ol + Formate + 6 Oxidized ferredoxin + 4 H2O (R12323, EC 1.14.15.36). Catalysed by sterol 14alpha-demethylase: 103987267, 104000659, 103974015.
- 14-Demethyllanosterol <=> 4,4-Dimethyl-5alpha-cholesta-8-en-3beta-ol. 14-Demethyllanosterol + NADPH + H+ <=> 4,4-Dimethyl-5alpha-cholesta-8-en-3beta-ol + NADP+ (R07499, EC 1.3.1.72). Catalysed by Delta24-sterol reductase: 103982623, 103984843, 103983665.
- Zymosterol <=> 5alpha-Cholesta-7,24-dien-3beta-ol (R04804, EC 5.3.3.5). Catalysed by cholestenol Delta-isomerase: 103987096.
- 7-Dehydrodesmosterol <=> 7-Dehydrocholesterol. 7-Dehydrodesmosterol + NADPH + H+ <=> 7-Dehydrocholesterol + NADP+ (R07507, EC 1.3.1.72). Catalysed by Delta24-sterol reductase: 103982623, 103984843, 103983665.
- Lathosterol <=> 5alpha-Cholesta-7,24-dien-3beta-ol. Lathosterol + NADP+ <=> 5alpha-Cholesta-7,24-dien-3beta-ol + NADPH + H+ (R05703, EC 1.3.1.72). Catalysed by Delta24-sterol reductase: 103982623, 103984843, 103983665.
- Cholesterol <=> Desmosterol. Cholesterol + NADP+ <=> Desmosterol + H+ + NADPH (R01457, EC 1.3.1.72). Catalysed by Delta24-sterol reductase: 103982623, 103984843, 103983665.
- Cholesterol ester => Cholesterol. Cholesterol ester + H2O <=> Cholesterol + Fatty acid (R01462, EC 3.1.1.13). Catalysed by lysosomal acid lipase/cholesteryl ester hydrolase: 103975196, 103981353, 103992994, 103988596, 103988597, 103988598, 103974561; TAG lipase / steryl ester hydrolase / phospholipase A2 / LPA acyltransferase: 103978287.

## Compounds on the reference map, across all species
Cholesterol; trans,trans-Farnesyl diphosphate; Squalene; (S)-2,3-Epoxysqualene; 7-Dehydrocholesterol; Lathosterol; Calcidiol; Calcitriol; Ergosterol; Lanosterol; beta-Sitosterol; Campesterol; Desmosterol; Cycloartenol; Obtusifoliol; Cycloeucalenol; Cholesterol ester; Presqualene diphosphate; 5alpha-Cholest-8-en-3beta-ol; Fecosterol; 4alpha-Methylzymosterol; 7-Dehydrodesmosterol; 14-Demethyllanosterol; 24,25-Dihydrolanosterol; Zymosterol; 5alpha-Cholesta-7,24-dien-3beta-ol; Ergosta-5,7,22,24(28)-tetraen-3beta-ol; Vitamin D2; Stigmasterol; Vitamin D3; Secalciferol; Brassicasterol; Isofucosterol; 24-Methylidenecycloartanol; 4,4-Dimethyl-5alpha-cholesta-8,14,24-trien-3beta-ol; 4alpha-Methyl-5alpha-ergosta-8,14,24(28)-trien-3beta-ol; 24-Methylenelophenol; 24-Ethylidenelophenol; 4alpha-Methylfecosterol; Episterol; 5-Dehydroepisterol; 24-Methylenecholesterol; Delta7-Avenasterol; 5-Dehydroavenasterol; 4alpha-Methylzymosterol-4-carboxylate; 3-Keto-4-methylzymosterol; 4,4-Dimethyl-5alpha-cholesta-8-en-3beta-ol; Calcitetrol; 24-epi-Campesterol; 4alpha-Carboxy-5alpha-cholesta-8,24-dien-3beta-ol; 3beta-Hydroxy-4beta,14alpha-dimethyl-9beta,19-cyclo-5alpha-ergost-24(24(1))-en-4alpha-carboxylate; 3beta-Hydroxyergosta-7,24(24(1))-dien-4alpha-carboxylate; 4alpha-Carboxy-stigmasta-7,24(24(1))-dien-3beta-ol; Cycloeucalenone; Episterone; Avenastenone; Zymosterone

## Modules complete in this genome
- Phytosterol biosynthesis, squalene 2,3-epoxide => campesterol/sitosterol (M00917)

## Related pathways
- Terpenoid backbone biosynthesis; Brassinosteroid biosynthesis
